1776385.3 (emmamglass/ProbioticsAndWomensHealth): Arginine and proline metabolism
Organism: Clostridium massiliodielmoense
25 reactions and 27 genes.
The model file names no subsystems; reactions are grouped by the subsystem or pathway that their identifiers have in BiGG, VMH, KEGG or MetaCyc, so a group may be only a fragment of its pathway.
Identifiers like lagg:B0E33_10030 are KEGG genes, often of other species, which seem to stand in for this genome's matching genes.

1. 4-Guanidinobutanamide amidohydrolase, EC 3.5.1.4
   4-Guanidinobutanamide + H2O → 4-Guanidinobutanoate + NH3  (cytosol)
   Genes: lagg:B0E33_10030 or vei:Veis_0353

2. ARGDC, EC 4.1.1.19
   L-Arginine + H+ ⇌ Agmatine + CO2  (cytosol)
   Genes: cale:FDN13_06975

3. N-acetyl-L-citrulline amidohydrolase, EC 3.5.1.16
   N-Acetyl-L-citrulline + H2O ⇌ Citrulline + Acetate  (cytosol)
   Genes: beo:BEH_06220

4. 2-N-acetyl-L-ornithine amidohydrolase, EC 3.5.1.14, 3.5.1.16
   N-Acetylornithine + H2O ⇌ Ornithine + Acetate  (cytosol)
   Genes: beo:BEH_06220

5. Ornithine Decarboxylase, EC 4.1.1.17
   Ornithine + H+ → CO2 + Putrescine  (cytosol)
   Genes: nsh:GXM_10276

6. Acetyl-Coa:Putrescine N-Acetyltransferase, EC 2.3.1.57
   Putrescine + Acetyl-CoA → N-Acetylputrescine + CoA + H+  (cytosol)
   Genes: cat:CA2559_12768 or bzg:C4H11_02545 or bed:BTURN675_548 or kol:Kole_1186 or sbx:CA265_07995

7. Carbamoyl-phosphate:L-ornithine carbamoyltransferase, EC 2.1.3.3
   Ornithine + Carbamoylphosphate → Phosphate + H+ + Citrulline  (cytosol)
   Genes: cno:NT01CX_0745

8. 1-pyrroline-5-carboxylate reductase, EC 1.5.1.2
   L-Proline + NADP ⇌ 1-Pyrroline-5-carboxylate + NADPH + 2 H+  (cytosol)
   Genes: fpla:A4U99_07255 or cno:NT01CX_0903

9. 1-pyrroline-5-carboxylate reductase, EC 1.5.1.2
   NAD + L-Proline ⇌ NADH + 2 H+ + 1-Pyrroline-5-carboxylate  (cytosol)
   Genes: fpla:A4U99_07255 or cno:NT01CX_0903

10. HPROa, EC 1.5.1.2
   trans-4-Hydroxy-L-proline + NAD ⇌ 3-Hydroxy-L-1-pyrroline-5-carboxylate + NADH + 2 H+  (cytosol)
   Genes: fpla:A4U99_07255 or cno:NT01CX_0903

11. L-hydroxyproline dehydrogenase (NADP), EC 1.5.1.2
   NADP + trans-4-Hydroxy-L-proline ⇌ NADPH + 2 H+ + 3-Hydroxy-L-1-pyrroline-5-carboxylate  (cytosol)
   Genes: fpla:A4U99_07255 or cno:NT01CX_0903

12. 5-Aminopentanoate:lipoate oxidoreductase (cyclizing), EC 1.21.4.1
   (R)-Lipoic acid + 5-Aminopentanoate ⇌ D-Proline + Dihydrolipoate  (cytosol)
   Genes: loki:Lokiarch_19170

13. Proline Racemase, EC 5.1.1.4
   L-Proline → D-Proline  (cytosol)
   Genes: apra:G3A50_21160

14. N4-Acetylaminobutanal:NAD+ oxidoreductase, EC 1.2.1.3
   N4-Acetylaminobutanal + H2O + NAD ⇌ 4-Acetamidobutanoate + NADH + 2 H+  (cytosol)
   Genes: cbo:CBO1099

15. 4-Aminobutyraldehyde:NAD+ oxidoreductase, EC 1.2.1.3
   4-Aminobutanal + H2O + NADP ⇌ GABA + NADPH + 2 H+  (cytosol)
   Genes: cbo:CBO1099

16. 1-pyrroline dehydrogenase, EC 1.2.1.-, 1.2.1.19, 1.2.1.3
   H2O + NAD + 4-Aminobutanal ⇌ NADH + 2 H+ + GABA  (cytosol)
   Genes: cbo:CBO1099

17. rxn05124, EC 1.4.3.-, 1.4.3.M3
   gamma-L-Glutamylputrescine + H2O + O2 → gamma-glutamyl-gamma-butyraldehyde + NH3 + H2O2  (cytosol)
   Genes: bac:BamMC406_5161

18. ATP:creatine N-phosphotransferase, EC 2.7.3.2
   Creatine + ATP ⇌ Phosphocreatine + ADP + H+  (cytosol)
   Genes: opr:Ocepr_1794

19. Urea:carbon-dioxide ligase (ADP-forming), EC 6.3.4.6
   Urea + ATP + H2CO3 ⇌ ADP + Phosphate + H+ + Allophanate  (cytosol)
   Genes: hadh:FRZ61_06650

20. Urea-1-carboxylate amidohydrolase, EC 3.5.1.54
   Allophanate + H2O + 3 H+ → 2 CO2 + 2 NH3  (cytosol)
   Genes: psb:Psyr_2720 or ndp:E2C04_14660

21. L-erythro-4-Hydroxyglutamate:2-oxoglutarate aminotransferase, EC 2.6.1.1, 2.6.1.23
   (2S,4R)-2-amino-4-hydroxypentanedioate + 2-Oxoglutarate ⇌ (2R)-2-hydroxy-4-oxopentanedioate + L-Glutamate  (cytosol)
   Genes: cno:NT01CX_0284 or cbn:CbC4_1429

22. ATP-L-glutamate 5-phosphotransferase, EC 2.7.2.11
   ATP + L-Glutamate ⇌ ADP + L-Glutamyl 5-phosphate  (cytosol)
   Genes: cno:NT01CX_0902

23. Glutamate-5-Semialdehyde Dehydrogenase, Glyoxysome, EC 1.2.1.41
   L-Glutamyl 5-phosphate + NADPH + H+ → L-Glutamate5-semialdehyde + NADP + Phosphate  (cytosol)
   Genes: cno:NT01CX_0901

24. Amino-Acid N-Acetyltransferase, EC 2.3.1.1
   Acetyl-CoA + L-Glutamate → N-Acetyl-L-glutamate + CoA + H+  (cytosol)
   Genes: cow:Calow_1885

25. Creatinine iminohydrolase, EC 3.5.4.1, 3.5.4.21
   Creatinine + H2O + H+ ⇌ N-Methylhydantoin + NH3  (cytosol)
   Genes: nma:NMA1129